Tetrahydrofolate interconversion in Phaethon lepturus

Class: One-carbon metabolism. Proteins placed by automatic annotation (unreviewed entries).

Member: glycine hydroxymethyltransferase (EC 2.1.2.1). Genes: N335_10412 (A0A091TJ24), N335_11849 (A0A091UAJ5)
  (6R)-5,10-methylene-5,6,7,8-tetrahydrofolate + glycine + H2O = (6S)-5,6,7,8-tetrahydrofolate + L-serine [RHEA:15481]
